Pathway: Glycolysis / Gluconeogenesis - Sulfitobacter faviae
KEGG pathway sfav00010
Organism: Sulfitobacter faviae (Prokaryotes > Bacteria > Alphaproteobacteria > Sulfitobacter)
Derived from the reference map by orthology, which does not show that the pathway is active here.
Class: Metabolism > Carbohydrate metabolism

Glycolysis is the process of converting glucose into pyruvate and generating small amounts of ATP (energy) and NADH (reducing power). It is a central pathway that produces important precursor metabolites: six-carbon compounds of glucose-6P and fructose-6P and three-carbon compounds of glycerone-P, glyceraldehyde-3P, glycerate-3P, phosphoenolpyruvate, and pyruvate. Acetyl-CoA, another important precursor metabolite, is produced by oxidative decarboxylation of pyruvate. When the enzyme genes of this pathway are examined in completely sequenced genomes, the reaction steps of three-carbon compounds from glycerone-P to pyruvate form a conserved core module, which is found in almost all organisms and which sometimes contains operon structures in bacterial genomes. Gluconeogenesis is a synthesis pathway of glucose from noncarbohydrate precursors. It is essentially a reversal of glycolysis with minor variations of alternative paths.

Gluconeogenesis, oxaloacetate => fructose-6P (module M00003, complete in this genome):
1) Oxaloacetate => Phosphoenolpyruvate. ATP + Oxaloacetate <=> ADP + Phosphoenolpyruvate + CO2 (R00341, EC 4.1.1.49). Catalysed by phosphoenolpyruvate carboxykinase (ATP): PL335_14155.
2) Phosphoenolpyruvate <=> 2-Phospho-D-glycerate. 2-Phospho-D-glycerate <=> Phosphoenolpyruvate + H2O (R00658, EC 4.2.1.11). Catalysed by enolase 1/2/3: eno (PL335_08390).
3) 2-Phospho-D-glycerate <=> 3-Phospho-D-glycerate (R01518, EC 5.4.2.12). Catalysed by 2,3-bisphosphoglycerate-independent phosphoglycerate mutase: gpmI (PL335_15045).
4) 3-Phospho-D-glycerate <=> 3-Phospho-D-glyceroyl phosphate. ATP + 3-Phospho-D-glycerate <=> ADP + 3-Phospho-D-glyceroyl phosphate (R01512, EC 2.7.2.3). Catalysed by phosphoglycerate kinase: PL335_09080.
5) 3-Phospho-D-glyceroyl phosphate <=> D-Glyceraldehyde 3-phosphate. D-Glyceraldehyde 3-phosphate + Orthophosphate + NAD+ <=> 3-Phospho-D-glyceroyl phosphate + NADH + H+ (R01061, EC 1.2.1.12). Catalysed by glyceraldehyde 3-phosphate dehydrogenase (phosphorylating): gap (PL335_08960), gap (PL335_11985), PL335_16935.
6) D-Glyceraldehyde 3-phosphate <=> Glycerone phosphate (R01015, EC 5.3.1.1). Catalysed by triosephosphate isomerase (TIM): tpiA (PL335_05915).
7) Glycerone phosphate + D-Glyceraldehyde 3-phosphate <=> D-Fructose 1,6-bisphosphate. D-Fructose 1,6-bisphosphate <=> Glycerone phosphate + D-Glyceraldehyde 3-phosphate (R01068, EC 4.1.2.13). Catalysed by fructose-bisphosphate aldolase, class I: PL335_08095.
8) D-Fructose 1,6-bisphosphate => D-Fructose 6-phosphate. D-Fructose 1,6-bisphosphate + H2O <=> D-Fructose 6-phosphate + Orthophosphate (R00762, EC 3.1.3.11). Catalysed by fructose-1,6-bisphosphatase II / sedoheptulose-1,7-bisphosphatase: glpX (PL335_04965).

Pyruvate oxidation, pyruvate => acetyl-CoA (module M00307, complete in this genome):
1) Pyruvate + Thiamin diphosphate => 2-(alpha-Hydroxyethyl)thiamine diphosphate. Pyruvate + Thiamin diphosphate <=> 2-(alpha-Hydroxyethyl)thiamine diphosphate + CO2 (R00014, EC 1.2.4.1). Catalysed by pyruvate dehydrogenase E1 component subunit alpha: pdhA (PL335_09090); pyruvate dehydrogenase E1 component subunit beta: PL335_09095; pyruvate dehydrogenase E1 component: PL335_15625.
2) 2-(alpha-Hydroxyethyl)thiamine diphosphate + Enzyme N6-(lipoyl)lysine <=> [Dihydrolipoyllysine-residue acetyltransferase] S-acetyldihydrolipoyllysine + Thiamin diphosphate (R03270, EC 1.2.4.1). Catalysed by pyruvate dehydrogenase E1 component subunit alpha: pdhA; pyruvate dehydrogenase E1 component subunit beta: PL335_09095; pyruvate dehydrogenase E1 component: PL335_15625.
3) [Dihydrolipoyllysine-residue acetyltransferase] S-acetyldihydrolipoyllysine <=> Acetyl-CoA + Enzyme N6-(dihydrolipoyl)lysine. Acetyl-CoA + Enzyme N6-(dihydrolipoyl)lysine <=> CoA + [Dihydrolipoyllysine-residue acetyltransferase] S-acetyldihydrolipoyllysine (R02569, EC 2.3.1.12). Catalysed by pyruvate dehydrogenase E2 component (dihydrolipoyllysine-residue acetyltransferase): PL335_09100.
* Alternative to steps 1-3: Pyruvate => Acetyl-CoA. Pyruvate + CoA + NAD+ <=> Acetyl-CoA + CO2 + NADH + H+ (R00209, EC 1.2.1.104). Catalysed by pyruvate dehydrogenase E1 component subunit alpha: pdhA; pyruvate dehydrogenase E1 component subunit beta: PL335_09095; pyruvate dehydrogenase E1 component: PL335_15625; dihydrolipoyl dehydrogenase: lpdA (PL335_09025), lpdA (PL335_11910); pyruvate dehydrogenase E2 component (dihydrolipoyllysine-residue acetyltransferase): PL335_09100.
4) Enzyme N6-(dihydrolipoyl)lysine <=> Enzyme N6-(lipoyl)lysine. Enzyme N6-(dihydrolipoyl)lysine + NAD+ <=> Enzyme N6-(lipoyl)lysine + NADH + H+ (R07618, EC 1.8.1.4). Catalysed by dihydrolipoyl dehydrogenase: lpdA.

Glycolysis (Embden-Meyerhof pathway), glucose => pyruvate (module M00001, partly present):
1) alpha-D-Glucose => alpha-D-Glucose 6-phosphate. ATP + alpha-D-Glucose <=> ADP + alpha-D-Glucose 6-phosphate (R01786, EC 2.7.1.2). Catalysed by glucokinase: PL335_11210.
2) alpha-D-Glucose 6-phosphate <=> D-Fructose 6-phosphate (R13199, EC 5.3.1.9). Catalysed by glucose-6-phosphate isomerase: pgi (PL335_07200).
3) D-Fructose 6-phosphate => D-Fructose 1,6-bisphosphate. Reaction R00756 or R05805. No gene is listed for this step.
4) D-Fructose 1,6-bisphosphate <=> Glycerone phosphate + D-Glyceraldehyde 3-phosphate. Reaction R01068 (PL335_08095), as in step 7 of module M00003.
5) Glycerone phosphate <=> D-Glyceraldehyde 3-phosphate. Reaction R01015 (tpiA), as in step 6 of module M00003.
6) D-Glyceraldehyde 3-phosphate <=> 3-Phospho-D-glyceroyl phosphate. Reaction R01061 (gap, PL335_16935), as in step 5 of module M00003.
7) 3-Phospho-D-glyceroyl phosphate <=> 3-Phospho-D-glycerate. Reaction R01512 (PL335_09080), as in step 4 of module M00003.
8) 3-Phospho-D-glycerate <=> 2-Phospho-D-glycerate. Reaction R01518 (gpmI), as in step 3 of module M00003.
9) 2-Phospho-D-glycerate <=> Phosphoenolpyruvate. Reaction R00658 (eno), as in step 2 of module M00003.
10) Phosphoenolpyruvate => Pyruvate. ATP + Pyruvate <=> ADP + Phosphoenolpyruvate (R00200, EC 2.7.1.40). Catalysed by pyruvate kinase: pyk (PL335_14605).

Further reactions:
* beta-D-Glucose => beta-D-Glucose 6-phosphate. ATP + beta-D-Glucose <=> ADP + beta-D-Glucose 6-phosphate (R01600, EC 2.7.1.2). Catalysed by glucokinase: PL335_11210.
* alpha-D-Glucose 6-phosphate <=> beta-D-Glucose 6-phosphate (R02739, EC 5.3.1.9). Catalysed by glucose-6-phosphate isomerase: pgi.
* alpha-D-Glucose 6-phosphate <=> beta-D-Fructose 6-phosphate (R02740, EC 5.3.1.9). Catalysed by glucose-6-phosphate isomerase: pgi.
* Pyruvate <=> Phosphoenolpyruvate. ATP + Pyruvate + Orthophosphate <=> AMP + Phosphoenolpyruvate + Diphosphate (R00206, EC 2.7.9.1). Catalysed by pyruvate, orthophosphate dikinase: ppdK (PL335_05130).
* Acetate => Acetyl-CoA. ATP + Acetate + CoA <=> AMP + Diphosphate + Acetyl-CoA (R00235, EC 6.2.1.1). Catalysed by acetyl-CoA synthetase: PL335_05625, acs (PL335_10110).
* Acetaldehyde <=> Acetate. Acetaldehyde + NAD+ + H2O <=> Acetate + NADH + H+ (R00710, EC 1.2.1.3). Catalysed by aldehyde dehydrogenase (NAD+): PL335_02045, PL335_06570, PL335_16315.
* Ethanol <=> Acetaldehyde. Ethanol + NAD+ <=> Acetaldehyde + NADH + H+ (R00754, EC 1.1.1.1). Catalysed by S-(hydroxymethyl)glutathione dehydrogenase / alcohol dehydrogenase: PL335_10670, PL335_11200.
* D-Glucose 1-phosphate <=> alpha-D-Glucose 6-phosphate (R00959, EC 5.4.2.2). Catalysed by phosphomannomutase / phosphoglucomutase: PL335_11015.

Compounds on the reference map, across all species:
Pyruvate; Acetyl-CoA; D-Glucose; Acetate; Oxaloacetate; Thiamin diphosphate; Phosphoenolpyruvate; Acetaldehyde; D-Fructose 6-phosphate; D-Glucose 1-phosphate; Glycerone phosphate; D-Glyceraldehyde 3-phosphate; (S)-Lactate; 3-Phospho-D-glycerate; beta-D-Glucose; 3-Phospho-D-glyceroyl phosphate; alpha-D-Glucose; D-Fructose 1,6-bisphosphate; Ethanol; 2-Phospho-D-glycerate; alpha-D-Glucose 6-phosphate; 2,3-Bisphospho-D-glycerate; beta-D-Glucose 6-phosphate; Salicin; 2-(alpha-Hydroxyethyl)thiamine diphosphate; Arbutin; Arbutin 6-phosphate; Salicin 6-phosphate; Enzyme N6-(lipoyl)lysine; Enzyme N6-(dihydrolipoyl)lysine; [Dihydrolipoyllysine-residue acetyltransferase] S-acetyldihydrolipoyllysine

Modules complete in this genome:
* Glycolysis, core module involving three-carbon compounds (M00002)
* Gluconeogenesis, oxaloacetate => fructose-6P (M00003)
* Pyruvate oxidation, pyruvate => acetyl-CoA (M00307)

Related pathways:
* Citrate cycle (TCA cycle); Pentose phosphate pathway; Starch and sucrose metabolism; Pyruvate metabolism; Propanoate metabolism; Carbon fixation by Calvin cycle
